A KEGG organism pathway
Organism: Leisingera sp. NJS204 (Prokaryotes > Bacteria > Alphaproteobacteria > Leisingera)
Projected from a reference pathway through KEGG orthologs, so not all of it need apply to this organism.

[Reactions]
  5-Oxopentanoate <=> Glutarate. 5-Oxopentanoate + NAD+ + H2O <=> Glutarate + NADH + H+ (R02401, EC 1.2.1.20). Catalysed by succinate-semialdehyde dehydrogenase / glutarate-semialdehyde dehydrogenase: ETW24_01320, ETW24_16940.
  Glutaryl-CoA => Crotonoyl-CoA. Glutaryl-CoA + Electron-transferring flavoprotein <=> Crotonoyl-CoA + Reduced electron-transferring flavoprotein + CO2 (R02488, EC 1.3.8.6). Catalysed by glutaryl-CoA dehydrogenase: ETW24_09720, ETW24_16040.
  Crotonoyl-CoA => (S)-3-Hydroxybutanoyl-CoA. (S)-3-Hydroxybutanoyl-CoA <=> Crotonoyl-CoA + H2O (R03026, EC 4.2.1.17). Catalysed by 3-hydroxyacyl-CoA dehydrogenase / enoyl-CoA hydratase / 3-hydroxybutyryl-CoA epimerase: ETW24_08220.
  (S)-3-Hydroxybutanoyl-CoA <=> Acetoacetyl-CoA. (S)-3-Hydroxybutanoyl-CoA + NAD+ <=> Acetoacetyl-CoA + NADH + H+ (R01975, EC 1.1.1.35). Catalysed by 3-hydroxyacyl-CoA dehydrogenase / enoyl-CoA hydratase / 3-hydroxybutyryl-CoA epimerase: ETW24_08220.
  Acetoacetyl-CoA => Acetyl-CoA. 2 Acetyl-CoA <=> CoA + Acetoacetyl-CoA (R00238, EC 2.3.1.9). Catalysed by acetyl-CoA C-acetyltransferase: ETW24_01485, ETW24_02525, ETW24_03975, ETW24_08230, ETW24_20655, ETW24_18660.
  L-Pipecolate => (S)-2,3,4,5-Tetrahydropyridine-2-carboxylate. (S)-2,3,4,5-Tetrahydropyridine-2-carboxylate <=> L-Pipecolate (R08414). Catalysed by L-pipecolate oxidase: ETW24_21560.
  L-2-Aminoadipate 6-semialdehyde <=> L-2-Aminoadipate (R13037). Catalysed by L-aminoadipate-semialdehyde dehydrogenase: ETW24_21555.
  [Dihydrolipoyllysine-residue succinyltransferase] S-glutaryldihydrolipoyllysine => Glutaryl-CoA. Glutaryl-CoA + Enzyme N6-(dihydrolipoyl)lysine <=> CoA + [Dihydrolipoyllysine-residue succinyltransferase] S-glutaryldihydrolipoyllysine (R02571, EC 2.3.1.61). Catalysed by 2-oxoglutarate dehydrogenase E2 component (dihydrolipoamide succinyltransferase): odhB (ETW24_04070).
  Enzyme N6-(dihydrolipoyl)lysine => Enzyme N6-(lipoyl)lysine. Enzyme N6-(dihydrolipoyl)lysine + NAD+ <=> Enzyme N6-(lipoyl)lysine + NADH + H+ (R07618, EC 1.8.1.4). Catalysed by dihydrolipoyl dehydrogenase: lpdA (ETW24_10355), lpdA (ETW24_04050), lpdA (ETW24_15530).
  (S)-5-Amino-3-oxohexanoic acid => Acetoacetate + L-3-Aminobutyryl-CoA. (S)-5-Amino-3-oxohexanoic acid + Acetyl-CoA <=> L-3-Aminobutyryl-CoA + Acetoacetate (R10564, EC 2.3.1.247). Catalysed by 3-keto-5-aminohexanoate cleavage enzyme: ETW24_15385, ETW24_15995.
  L-Lysine => N6-(L-1,3-Dicarboxypropyl)-L-lysine. N6-(L-1,3-Dicarboxypropyl)-L-lysine + NAD+ + H2O <=> L-Lysine + 2-Oxoglutarate + NADH + H+ (R00715, EC 1.5.1.7). Catalysed by saccharopine dehydrogenase (NAD+, L-lysine forming): ETW24_00170.
  D-Lysine <=> 6-Amino-2-oxohexanoate. D-Lysine + 2-Oxo acid <=> 6-Amino-2-oxohexanoate + D-Amino acid (R02851, EC 2.6.1.21). Catalysed by D-alanine transaminase: ETW24_03100.
  4-Trimethylammoniobutanal => 4-Trimethylammoniobutanoate. 4-Trimethylammoniobutanal + NAD+ + H2O <=> 4-Trimethylammoniobutanoate + NADH + H+ (R03283, EC 1.2.1.3). Catalysed by aldehyde dehydrogenase (NAD+): ETW24_00090, ETW24_00140, ETW24_18540, ETW24_21055, ETW24_21140.

This pathway is Lysine degradation - Leisingera sp. NJS204.
KEGG pathway lej00310
Class: Metabolism > Amino acid metabolism
